Organism: Gilliamella apis. Proteins placed by automatic annotation (unreviewed entries).

Sub-pathway: 5-aminolevulinate from L-glutamyl-tRNA(Glu)
Step 1 of 2: glutamyl-tRNA reductase (EC 1.2.1.70). Genes: hemA (DKK78_06150, A0A2V4E1E8)
  (S)-4-amino-5-oxopentanoate + tRNA(Glu) + NADP(+) = L-glutamyl-tRNA(Glu) + NADPH + H(+) [RHEA:12344]
Step 2 of 2: glutamate-1-semialdehyde 2,1-aminomutase (EC 5.4.3.8). Genes: hemL (DKK78_05565, A0A2V4DNV3)
  (S)-4-amino-5-oxopentanoate = 5-aminolevulinate [RHEA:14265]

Sub-pathway: coproporphyrinogen-III from 5-aminolevulinate
Step 1 of 4: porphobilinogen synthase (EC 4.2.1.24). Genes: DKK78_02155 (A0A2V4DZD7)
  2 5-aminolevulinate = porphobilinogen + 2 H2O + H(+) [RHEA:24064]
Step 2 of 4: hydroxymethylbilane synthase (EC 2.5.1.61). Genes: hemC (DKK78_07760, A0A2V4DPS0)
  4 porphobilinogen + H2O = hydroxymethylbilane + 4 NH4(+) [RHEA:13185]
Step 3 of 4: uroporphyrinogen-III synthase (EC 4.2.1.75). Genes: DKK78_07765 (A0A2V4DM51)
  hydroxymethylbilane = uroporphyrinogen III + H2O [RHEA:18965]
Step 4 of 4: uroporphyrinogen decarboxylase (EC 4.1.1.37). Genes: hemE (DKK78_11125, A0A2V4DQR5)
  uroporphyrinogen III + 4 H(+) = coproporphyrinogen III + 4 CO2 [RHEA:19865]

Sub-pathway: protoporphyrinogen-IX from coproporphyrinogen-III (AdoMet route)
Step 1 of 1: coproporphyrinogen dehydrogenase (EC 1.3.98.3). Genes: hemN (DKK78_08395, A0A2V4DLK1)
  coproporphyrinogen III + 2 S-adenosyl-L-methionine = protoporphyrinogen IX + 2 5'-deoxyadenosine + 2 L-methionine + 2 CO2 [RHEA:15425]

Sub-pathway: protoporphyrin-IX from protoporphyrinogen-IX
Step 1 of 1: protoporphyrinogen IX dehydrogenase (quinone) (EC 1.3.5.3). Genes: hemG (DKK78_09180, A0A2V4DLZ9)
  protoporphyrinogen IX + 3 a menaquinone = protoporphyrin IX + 3 a menaquinol [RHEA:27409]
  protoporphyrinogen IX + 3 a quinone = protoporphyrin IX + 3 a quinol [RHEA:65032]
  protoporphyrinogen IX + 3 a ubiquinone = protoporphyrin IX + 3 a ubiquinol [RHEA:63936]

Pathway: protoporphyrin-IX biosynthesis (porphyrin-containing compound metabolism) in Gilliamella apis.
